MapMan bin: External stimuli response > virus > virus movement
Species: Arabidopsis thaliana
Database: MapMan bin assignment (MapMan store resource 532)
Identifier: 26.11.1
Parent bin: External stimuli response > virus
Child terms with annotated genes: External stimuli response > virus > virus movement > plasmodesmal protein (PDLP) (7)

External stimuli response > virus > virus movement > plasmodesmal protein (PDLP) (7):
- PDLP6 (plasmodesmata-located protein 6)
- HWI1 (Receptor-like protein kinase-related family protein)
- PDLP8 (plasmodesmata-located protein 8)
- PDLP4 (plasmodesmata-located protein 4)
- PDLP3 (plasmodesmata-located protein 3)
- PDLP2 (plasmodesmata-located protein 2)
- PDLP7 (plasmodesmata-located protein 7)
